Glyoxylate metabolism and glycine degradation

Organism: Rattus norvegicus
Source: Reactome R-RNO-389661; GO: carboxylic acid metabolic process (GO:0019752)

Inferred computationally, by protein orthology, from the curated human pathway; names of forms and residue numbers follow that pathway's proteins.

Part of: Amino acid and derivative metabolism
Child pathways:
- Glycine degradation

References, PMID: 15956068

Steps, following the curated links (steps without a link are placed after those that make their inputs), forming a cycle whose starting point here is arbitrary:

Step 1. glycine + O2 => glyoxylate + H2O2 + NH4+
Inputs: Gly + H2O + O2
Outputs: NH4+ + glyoxylate + H2O2
Compartment: peroxisomal matrix
Catalysed by: DAO dimer, D-amino-acid oxidase activity (EC 1.4.3.3)
Where:
  Gly = glycine zwitterion
  DAO dimer = complex of 2 D-amino-acid oxidase:FAD complex
  D-amino-acid oxidase:FAD complex = complex of DAO, FAD(3-)
References, PMID: 17088322, 16616139
Followed by: step 5, step 2, step 4
Leads on, in another pathway, to: 2 H2O2 => O2 + 2 H2O (in Detoxification of Reactive Oxygen Species)

Step 2. glyoxylate + NADPH + H+ => glycolate + NADP+
Inputs: H+ + glyoxylate + NADPH
Outputs: NADP+ + glycolate
Compartment: peroxisomal matrix
Catalysed by: GRHPR, glyoxylate reductase (NADPH) activity (EC 1.1.1.79)
References, PMID: 10524214, 10484776
Followed by: step 3

Step 3. glycolate + O2 => glyoxylate + H2O2
Inputs: glycolate + O2
Outputs: glyoxylate + H2O2
Compartment: peroxisomal matrix
Catalysed by: HAO1 tetramer, (S)-2-hydroxy-acid oxidase activity (EC 1.1.3.15)
Where:
  HAO1 tetramer = complex of 4 Hydroxyacid oxidase 1:Flavin mononucleotide complex
  Hydroxyacid oxidase 1:Flavin mononucleotide complex = complex of FMN, HAO1
References, PMID: 18215067, 10978532, 17669354, 10777549
Followed by: step 5, step 4
Leads on, in another pathway, to: 2 H2O2 => O2 + 2 H2O (in Detoxification of Reactive Oxygen Species)

Step 4. glyoxylate + L-alanine => glycine + pyruvate
Inputs: L-alanine + glyoxylate
Outputs: Gly + PYR
Compartment: peroxisomal matrix
Catalysed by: AGXT dimer, L-alanine:glyoxylate transaminase activity (EC 2.6.1.44)
Where:
  L-alanine = L-alanine zwitterion
  PYR = pyruvate
  AGXT dimer = complex of 2 PXLP-AGXT (Agxt)
  PXLP-AGXT (Agxt): with N6-pyridoxal phosphate-L-lysine at 209
References, PMID: 15802217, 3416563, 12899834, 1703535, 2363689
Followed by: step 1

Step 5. Conversion of glyoxylate to oxalate
Inputs: glyoxylate + H2O + O2
Outputs: OX + H2O2
Compartment: peroxisomal matrix
Catalysed by: HAO1 tetramer, glyoxylate oxidase activity (EC 1.2.3.5)
Where:
  OX = oxalate(2-)
References, PMID: 18215067, 10978532, 17669354, 10777549
Leads on, in another pathway, to: 2 H2O2 => O2 + 2 H2O (in Detoxification of Reactive Oxygen Species)

Step 6. PRODH2:FAD dimer dehydrogenates HPRO to 1-pyrroline-3-hydroxy-5-carboxylate
Inputs: quinone + HPRO
Outputs: H+ + quinol + 1PYR-3OH-5COOH
Compartment: mitochondrial matrix
Catalysed by: PRODH2 dimer [mitochondrial inner membrane], proline dehydrogenase activity (EC 1.5.5.2)
Where:
  quinone = 1,4-benzoquinones
  HPRO = trans-4-hydroxy-L-proline zwitterion
  quinol = hydroquinones
  1PYR-3OH-5COOH = (3R,5S)-1-pyrroline-3-hydroxy-5-carboxylate
  PRODH2 dimer = complex of 2 PRODH2:FAD
  PRODH2:FAD = complex of FAD, PRODH2
References, PMID: 12865426, 6250440, 13681368, 25697095
Followed by: step 7

Step 7. ALDH4A1 converts 1PYR-3OH-5COOH to 4-OH-L-glutamate
Inputs: NAD + 2 H2O + 1PYR-3OH-5COOH
Outputs: NADH + H+ + 4OH-L-Glu
Compartment: mitochondrial matrix
Catalysed by: ALDH4A1 dimer, L-glutamate gamma-semialdehyde dehydrogenase (NAD+) activity (EC 1.2.1.88)
Where:
  4OH-L-Glu = erythro-4-hydroxy-L-glutamate(1-)
  ALDH4A1 dimer = complex of 2 Aldh4a1
References, PMID: 22516612, 500817, 13681370
Followed by: step 8

Step 8. PXLP-K279-GOT2 dimer transaminates 4-OH-L-glutamate to 4-hydroxy-2-oxoglutarate (HOG)
Inputs: 4OH-L-Glu + 2OG
Outputs: HOG + L-Glu
Compartment: mitochondrial matrix
Catalysed by: Got2 dimer, (4S)-4-hydroxy-L-glutamate:2-oxoglutarate transaminase activity (EC 2.6.1.23)
Where:
  2OG = 2-oxoglutarate(2-)
  HOG = D-4-hydroxy-2-oxoglutarate(2-)
  L-Glu = L-glutamate(1-)
  Got2 dimer = complex of 2 PXLP-Got2
  PXLP-Got2: with N6-pyridoxal phosphate-L-lysine at 279
References, PMID: 13948827, 14170323
Followed by: step 9

Step 9. (4R)-4-hydroxy-2-oxoglutarate => glyoxylate + pyruvate
Inputs: HOG
Outputs: glyoxylate + PYR
Compartment: mitochondrial matrix
Catalysed by: HOGA1 tetramer, (R,S)-4-hydroxy-2-oxoglutarate aldolase activity (EC 4.1.3.16)
Where:
  HOGA1 tetramer = complex of 4 A0A8I6AHX1
References, PMID: 21998747
Followed by: step 10

Step 10. glyoxylate + L-alanine => glycine + pyruvate
Inputs: L-Ala + glyoxylate
Outputs: PYR + Gly
Compartment: mitochondrial matrix
Catalysed by: AGXT2 tetramer, L-alanine:glyoxylate transaminase activity (EC 2.6.1.44)
Where:
  L-Ala = L-alanine zwitterion
  AGXT2 tetramer = complex of 4 PXLP-AGXT2
  PXLP-AGXT2: with N6-pyridoxal phosphate-L-lysine at 350
References, PMID: 2158891, 20018850
Leads on, in another pathway, to: PXLP-K754-GLDC dimer decarboxylates Gly (in Glycine degradation)

Step 11. DDO oxidizes D-Asp to OA
Inputs: D-Aspartate(-1) + H2O + O2
Outputs: NH4+ + OA + H2O2
Compartment: peroxisomal matrix
Catalysed by: DDO:FAD, D-aspartate oxidase activity (EC 1.4.3.1)
Where:
  D-Aspartate(-1) = D-aspartate(1-)
  OA = oxaloacetate(2-)
  DDO:FAD = complex of DDO, FAD(3-)
References, PMID: 20603179, 9820813, 25747990, 1601857, 9163533

Step 12. GNMT tetramer transfers methyl group from AdoMet to Gly to form AdoHyc and SARC
Inputs: L-glycine + SAM
Outputs: SAH + H+ + SARC
Compartment: cytosol
Catalysed by: GNMT tetramer, glycine N-methyltransferase activity (EC 2.1.1.20)
Where:
  L-glycine = glycine zwitterion
  SAM = S-adenosyl-L-methionine zwitterion
  SAH = S-adenosyl-L-homocysteine zwitterion
  SARC = sarcosine zwitterion
  GNMT tetramer = complex of 4 GNMT
References, PMID: 15340920

Genes (sub-pathways included) (19): A0A0G2JUZ5, A0A8I6AHX1, AC132020.1, Agxt, Agxt2, Aldh4a1, Amt, Dao, Ddo, Dld, Dlst, Gcsh, Gnmt, Got2, Grhpr, Hao1, Kgd4, Ogdh, Prodh2